A KEGG organism pathway
Organism: Neisseria brasiliensis (Prokaryotes > Bacteria > Betaproteobacteria > Neisseria)
The steps and any description are KEGG's general ones. This genome's genes are matched to them by orthology.

Reaction sequence 1 (genes listed for only part of it):
(1) GTP => 2,5-Diamino-6-(5-phospho-D-ribosylamino)pyrimidin-4(3H)-one. GTP + 4 H2O <=> Formate + 2,5-Diamino-6-(5-phospho-D-ribosylamino)pyrimidin-4(3H)-one + 2 Orthophosphate (R00425, EC 3.5.4.25). Catalysed by GTP cyclohydrolase II: ribA (GJV52_09215); 3,4-dihydroxy 2-butanone 4-phosphate synthase / GTP cyclohydrolase II: ribB (GJV52_10555).
(2) 2,5-Diamino-6-(5-phospho-D-ribosylamino)pyrimidin-4(3H)-one => 5-Amino-6-(5'-phosphoribosylamino)uracil. 2,5-Diamino-6-(5-phospho-D-ribosylamino)pyrimidin-4(3H)-one + H2O <=> 5-Amino-6-(5'-phosphoribosylamino)uracil + Ammonia (R03459, EC 3.5.4.26). Catalysed by diaminohydroxyphosphoribosylaminopyrimidine deaminase / 5-amino-6-(5-phosphoribosylamino)uracil reductase: ribD (GJV52_08130).
(3) 5-Amino-6-(5'-phosphoribosylamino)uracil => 5-Amino-6-(5'-phospho-D-ribitylamino)uracil. 5-Amino-6-(5'-phospho-D-ribitylamino)uracil + NADP+ <=> 5-Amino-6-(5'-phosphoribosylamino)uracil + NADPH + H+ (R03458, EC 1.1.1.193). Catalysed by diaminohydroxyphosphoribosylaminopyrimidine deaminase / 5-amino-6-(5-phosphoribosylamino)uracil reductase: ribD.
(4) 5-Amino-6-(5'-phospho-D-ribitylamino)uracil => 5-Amino-6-(1-D-ribitylamino)uracil. Reaction R07280. No gene is listed for this step.
(5) New starting compound: D-Ribulose 5-phosphate => L-3,4-Dihydroxybutan-2-one 4-phosphate. D-Ribulose 5-phosphate <=> L-3,4-Dihydroxybutan-2-one 4-phosphate + Formate (R07281, EC 4.1.99.12). Catalysed by 3,4-dihydroxy 2-butanone 4-phosphate synthase / GTP cyclohydrolase II: ribB.
(6) 5-Amino-6-(1-D-ribitylamino)uracil + L-3,4-Dihydroxybutan-2-one 4-phosphate => 6,7-Dimethyl-8-(D-ribityl)lumazine. 5-Amino-6-(1-D-ribitylamino)uracil + L-3,4-Dihydroxybutan-2-one 4-phosphate <=> 6,7-Dimethyl-8-(D-ribityl)lumazine + 2 H2O + Orthophosphate (R04457, EC 2.5.1.78). Catalysed by 6,7-dimethyl-8-ribityllumazine synthase: GJV52_09425.
(7) 6,7-Dimethyl-8-(D-ribityl)lumazine => Riboflavin. 2 6,7-Dimethyl-8-(D-ribityl)lumazine <=> Riboflavin + 5-Amino-6-(1-D-ribitylamino)uracil (R00066, EC 2.5.1.9). Catalysed by riboflavin synthase: GJV52_12420.
(8) Riboflavin => FMN. ATP + Riboflavin <=> ADP + FMN (R00549, EC 2.7.1.26). Catalysed by riboflavin kinase / FMN adenylyltransferase: ribF (GJV52_03325).
(9) FMN => FAD. ATP + FMN <=> Diphosphate + FAD (R00161, EC 2.7.7.2). Catalysed by riboflavin kinase / FMN adenylyltransferase: ribF.

Reaction sequence 2 (genes listed for only part of it):
(1) GTP => 2,5-Diamino-6-(5-phospho-D-ribosylamino)pyrimidin-4(3H)-one. Reaction R00425 (ribA, ribB), as in step 1 of reaction sequence 1.
(2) 2,5-Diamino-6-(5-phospho-D-ribosylamino)pyrimidin-4(3H)-one => 2,5-Diamino-6-(5-phospho-D-ribitylamino)pyrimidin-4(3H)-one. 2,5-Diamino-6-(5-phospho-D-ribosylamino)pyrimidin-4(3H)-one + NADH + H+ <=> 2,5-Diamino-6-(5-phospho-D-ribitylamino)pyrimidin-4(3H)-one + NAD+ (R09375, EC 1.1.1.302). Catalysed by 2,5-diamino-6-(ribosylamino)-4(3H)-pyrimidinone 5'-phosphate reductase: GJV52_09490. Alternatively: 2,5-Diamino-6-(5-phospho-D-ribosylamino)pyrimidin-4(3H)-one + NADPH + H+ <=> 2,5-Diamino-6-(5-phospho-D-ribitylamino)pyrimidin-4(3H)-one + NADP+ (R09376, EC 1.1.1.302). Catalysed by 2,5-diamino-6-(ribosylamino)-4(3H)-pyrimidinone 5'-phosphate reductase: GJV52_09490.
(3) 2,5-Diamino-6-(5-phospho-D-ribitylamino)pyrimidin-4(3H)-one => 5-Amino-6-(5'-phospho-D-ribitylamino)uracil. Reaction R09377. No gene is listed for this step.
(4) 5-Amino-6-(5'-phospho-D-ribitylamino)uracil => 5-Amino-6-(1-D-ribitylamino)uracil. Reaction R07280. No gene is listed for this step.
(5) New starting compound: D-Ribulose 5-phosphate => L-3,4-Dihydroxybutan-2-one 4-phosphate. Reaction R07281 (ribB), as in step 5 of reaction sequence 1.
(6) 5-Amino-6-(1-D-ribitylamino)uracil + L-3,4-Dihydroxybutan-2-one 4-phosphate => 6,7-Dimethyl-8-(D-ribityl)lumazine. Reaction R04457 (GJV52_09425), as in step 6 of reaction sequence 1.
(7) 6,7-Dimethyl-8-(D-ribityl)lumazine => Riboflavin. Reaction R00066 (GJV52_12420), as in step 7 of reaction sequence 1.
(8) Riboflavin => FMN. Reaction R00549 (ribF), as in step 8 of reaction sequence 1.
(9) FMN => FAD. Reaction R00161 (ribF), as in step 9 of reaction sequence 1.

Further reactions:
FMN => Reduced FMN. Reduced FMN + NAD+ <=> FMN + NADH + H+ (R05705, EC 1.5.1.36). Catalysed by flavin reductase (NADH): hpaC (GJV52_03625).
Dimethylallyl phosphate + Reduced FMN => Prenylated FMNH2. Dimethylallyl phosphate + Reduced FMN <=> Prenylated FMNH2 + Orthophosphate (R11225, EC 2.5.1.129). Catalysed by flavin prenyltransferase: GJV52_04440.
Riboflavin => Reduced riboflavin. Reduced riboflavin + NAD+ <=> Riboflavin + NADH + H+ (R09750, EC 1.5.1.36). Catalysed by flavin reductase (NADH): hpaC.
FAD => FADH2. FADH2 + NAD+ <=> FAD + NADH + H+ (R09748, EC 1.5.1.36). Catalysed by flavin reductase (NADH): hpaC.
Dimethylallyl diphosphate => Dimethylallyl phosphate. Dimethylallyl diphosphate + H2O <=> Dimethylallyl phosphate + Orthophosphate (R12896, EC 3.6.1.-). Catalysed by ADP-ribose diphosphatase: GJV52_12010.
Prenol => Dimethylallyl phosphate. Prenol + ATP <=> Dimethylallyl phosphate + ADP (R12897, EC 2.7.1.-). Catalysed by hydroxyethylthiazole kinase: thiM (GJV52_01955).

The pathway described above: Riboflavin metabolism - Neisseria brasiliensis
KEGG pathway nbl00740
Class: Metabolism > Metabolism of cofactors and vitamins
